Glutathione biosynthesis in Anabaena cylindrica PCC 7122

Class: Sulfur metabolism. Proteins placed by automatic annotation (unreviewed entries).

Sub-pathway: glutathione from L-cysteine and L-glutamate
Step 2 of 2: glutathione synthase (EC 6.3.2.3). Genes: gshB (Anacy_0121, K9ZBK3)
  gamma-L-glutamyl-L-cysteine + glycine + ATP = glutathione + ADP + phosphate + H(+) [RHEA:13557]
